Organism: Pontibacter korlensis. Proteins placed by automatic annotation (unreviewed entries).

Sub-pathway: glycine from L-threonine
Step 2 of 2: glycine C-acetyltransferase (EC 2.3.1.29). Genes: kbl (PKOR_05245, A0A0E3UWF4)
  glycine + acetyl-CoA = (2S)-2-amino-3-oxobutanoate + CoA [RHEA:20736]

Pathway: L-threonine degradation via oxydo-reductase pathway (amino-acid degradation) in Pontibacter korlensis.
